A KEGG organism pathway
Organism: Gordonia sp. KTR9 (Prokaryotes > Bacteria > Actinomycetota > Gordonia)
Derived from the reference map by orthology, which does not show that the pathway is active here.

Reaction sequence 1
Step 1: Acetyl-[acyl-carrier protein] + Malonyl-[acyl-carrier protein] => Acetoacetyl-[acp]. Acetyl-[acyl-carrier protein] + Malonyl-[acyl-carrier protein] <=> Acetoacetyl-[acp] + CO2 + Acyl-carrier protein (R04355, EC 2.3.1.-). Catalysed by fatty acid synthase, bacteria type: KTR9_1925.
Step 2: Acetoacetyl-[acp] <=> (3R)-3-Hydroxybutanoyl-[acyl-carrier protein]. (3R)-3-Hydroxybutanoyl-[acyl-carrier protein] + NADP+ <=> Acetoacetyl-[acp] + NADPH + H+ (R04533, EC 1.1.1.100, 2.3.1.-). Catalysed by 3-oxoacyl-[acyl-carrier protein] reductase: KTR9_0224, KTR9_1440, KTR9_1461, KTR9_1548, KTR9_1551, KTR9_1760, KTR9_3194, KTR9_3199, KTR9_3779, KTR9_4298, KTR9_4357, KTR9_4453; fatty acid synthase, bacteria type: KTR9_1925.
Step 3: (3R)-3-Hydroxybutanoyl-[acyl-carrier protein] <=> But-2-enoyl-[acyl-carrier protein]. (3R)-3-Hydroxybutanoyl-[acyl-carrier protein] <=> But-2-enoyl-[acyl-carrier protein] + H2O (R04428, EC 2.3.1.-). Catalysed by fatty acid synthase, bacteria type: KTR9_1925.
Step 4: But-2-enoyl-[acyl-carrier protein] <=> Butyryl-[acp]. Butyryl-[acp] + NAD+ <=> But-2-enoyl-[acyl-carrier protein] + NADH + H+ (R04429, EC 2.3.1.-). Catalysed by fatty acid synthase, bacteria type: KTR9_1925.
Step 5: Butyryl-[acp] + Malonyl-[acyl-carrier protein] => 3-Oxohexanoyl-[acp]. Butyryl-[acp] + Malonyl-[acyl-carrier protein] <=> 3-Oxohexanoyl-[acp] + CO2 + Acyl-carrier protein (R04952, EC 2.3.1.-). Catalysed by fatty acid synthase, bacteria type: KTR9_1925.
Step 6: 3-Oxohexanoyl-[acp] <=> (3R)-3-Hydroxyhexanoyl-[acyl-carrier protein]. (3R)-3-Hydroxyhexanoyl-[acyl-carrier protein] + NADP+ <=> 3-Oxohexanoyl-[acp] + NADPH + H+ (R04953, EC 1.1.1.100, 2.3.1.-). Catalysed by 3-oxoacyl-[acyl-carrier protein] reductase: KTR9_0224, KTR9_1440, KTR9_1461, KTR9_1548, KTR9_1551, KTR9_1760, KTR9_3194, KTR9_3199, KTR9_3779, KTR9_4298, KTR9_4357, KTR9_4453; fatty acid synthase, bacteria type: KTR9_1925.
Step 7: (3R)-3-Hydroxyhexanoyl-[acyl-carrier protein] <=> trans-Hex-2-enoyl-[acp]. (3R)-3-Hydroxyhexanoyl-[acyl-carrier protein] <=> trans-Hex-2-enoyl-[acp] + H2O (R04954, EC 2.3.1.-). Catalysed by fatty acid synthase, bacteria type: KTR9_1925.
Step 8: trans-Hex-2-enoyl-[acp] <=> Hexanoyl-[acp]. Hexanoyl-[acp] + NAD+ <=> trans-Hex-2-enoyl-[acp] + NADH + H+ (R04955, EC 2.3.1.-). Catalysed by fatty acid synthase, bacteria type: KTR9_1925.
Step 9: Hexanoyl-[acp] + Malonyl-[acyl-carrier protein] => 3-Oxooctanoyl-[acp]. Hexanoyl-[acp] + Malonyl-[acyl-carrier protein] <=> 3-Oxooctanoyl-[acp] + CO2 + Acyl-carrier protein (R04957, EC 2.3.1.-). Catalysed by fatty acid synthase, bacteria type: KTR9_1925.
Step 10: 3-Oxooctanoyl-[acp] <=> (3R)-3-Hydroxyoctanoyl-[acyl-carrier protein]. (3R)-3-Hydroxyoctanoyl-[acyl-carrier protein] + NADP+ <=> 3-Oxooctanoyl-[acp] + NADPH + H+ (R04536, EC 1.1.1.100, 2.3.1.-). Catalysed by 3-oxoacyl-[acyl-carrier protein] reductase: KTR9_0224, KTR9_1440, KTR9_1461, KTR9_1548, KTR9_1551, KTR9_1760, KTR9_3194, KTR9_3199, KTR9_3779, KTR9_4298, KTR9_4357, KTR9_4453; fatty acid synthase, bacteria type: KTR9_1925.
Step 11: (3R)-3-Hydroxyoctanoyl-[acyl-carrier protein] <=> trans-Oct-2-enoyl-[acp]. (3R)-3-Hydroxyoctanoyl-[acyl-carrier protein] <=> trans-Oct-2-enoyl-[acp] + H2O (R04537, EC 2.3.1.-). Catalysed by fatty acid synthase, bacteria type: KTR9_1925.
Step 12: trans-Oct-2-enoyl-[acp] <=> Octanoyl-[acp]. Octanoyl-[acp] + NAD+ <=> trans-Oct-2-enoyl-[acp] + NADH + H+ (R04958, EC 2.3.1.-). Catalysed by fatty acid synthase, bacteria type: KTR9_1925.
Step 13: Octanoyl-[acp] + Malonyl-[acyl-carrier protein] => 3-Oxodecanoyl-[acp]. Octanoyl-[acp] + Malonyl-[acyl-carrier protein] <=> 3-Oxodecanoyl-[acp] + CO2 + Acyl-carrier protein (R04960, EC 2.3.1.-). Catalysed by fatty acid synthase, bacteria type: KTR9_1925.
Step 14: 3-Oxodecanoyl-[acp] <=> (3R)-3-Hydroxydecanoyl-[acyl-carrier protein]. (3R)-3-Hydroxydecanoyl-[acyl-carrier protein] + NADP+ <=> 3-Oxodecanoyl-[acp] + NADPH (R04534, EC 1.1.1.100, 2.3.1.-). Catalysed by 3-oxoacyl-[acyl-carrier protein] reductase: KTR9_0224, KTR9_1440, KTR9_1461, KTR9_1548, KTR9_1551, KTR9_1760, KTR9_3194, KTR9_3199, KTR9_3779, KTR9_4298, KTR9_4357, KTR9_4453; fatty acid synthase, bacteria type: KTR9_1925.
Step 15: (3R)-3-Hydroxydecanoyl-[acyl-carrier protein] <=> trans-Dec-2-enoyl-[acp]. (3R)-3-Hydroxydecanoyl-[acyl-carrier protein] <=> trans-Dec-2-enoyl-[acp] + H2O (R04535, EC 2.3.1.-). Catalysed by fatty acid synthase, bacteria type: KTR9_1925.
Step 16: trans-Dec-2-enoyl-[acp] <=> Decanoyl-[acp]. Decanoyl-[acp] + NAD+ <=> trans-Dec-2-enoyl-[acp] + NADH + H+ (R04961, EC 2.3.1.-). Catalysed by fatty acid synthase, bacteria type: KTR9_1925.
Step 17: Decanoyl-[acp] + Malonyl-[acyl-carrier protein] => 3-Oxododecanoyl-[acp]. Decanoyl-[acp] + Malonyl-[acyl-carrier protein] <=> 3-Oxododecanoyl-[acp] + CO2 + Acyl-carrier protein (R04963, EC 2.3.1.-). Catalysed by fatty acid synthase, bacteria type: KTR9_1925.
Step 18: 3-Oxododecanoyl-[acp] <=> (3R)-3-Hydroxydodecanoyl-[acyl-carrier protein]. (3R)-3-Hydroxydodecanoyl-[acyl-carrier protein] + NADP+ <=> 3-Oxododecanoyl-[acp] + NADPH + H+ (R04964, EC 1.1.1.100, 2.3.1.-). Catalysed by 3-oxoacyl-[acyl-carrier protein] reductase: KTR9_0224, KTR9_1440, KTR9_1461, KTR9_1548, KTR9_1551, KTR9_1760, KTR9_3194, KTR9_3199, KTR9_3779, KTR9_4298, KTR9_4357, KTR9_4453; fatty acid synthase, bacteria type: KTR9_1925.
Step 19: (3R)-3-Hydroxydodecanoyl-[acyl-carrier protein] <=> trans-Dodec-2-enoyl-[acp]. (3R)-3-Hydroxydodecanoyl-[acyl-carrier protein] <=> trans-Dodec-2-enoyl-[acp] + H2O (R04965, EC 2.3.1.-). Catalysed by fatty acid synthase, bacteria type: KTR9_1925.
Step 20: trans-Dodec-2-enoyl-[acp] <=> Dodecanoyl-[acyl-carrier protein]. Dodecanoyl-[acyl-carrier protein] + NAD+ <=> trans-Dodec-2-enoyl-[acp] + NADH + H+ (R04724, EC 2.3.1.-). Catalysed by fatty acid synthase, bacteria type: KTR9_1925.
Step 21: Dodecanoyl-[acyl-carrier protein] + Malonyl-[acyl-carrier protein] => 3-Oxotetradecanoyl-[acp]. Dodecanoyl-[acyl-carrier protein] + Malonyl-[acyl-carrier protein] <=> 3-Oxotetradecanoyl-[acp] + CO2 + Acyl-carrier protein (R04726, EC 2.3.1.-). Catalysed by fatty acid synthase, bacteria type: KTR9_1925.
Step 22: 3-Oxotetradecanoyl-[acp] <=> (3R)-3-Hydroxytetradecanoyl-[acyl-carrier protein]. (3R)-3-Hydroxytetradecanoyl-[acyl-carrier protein] + NADP+ <=> 3-Oxotetradecanoyl-[acp] + NADPH + H+ (R04566, EC 1.1.1.100, 2.3.1.-). Catalysed by 3-oxoacyl-[acyl-carrier protein] reductase: KTR9_0224, KTR9_1440, KTR9_1461, KTR9_1548, KTR9_1551, KTR9_1760, KTR9_3194, KTR9_3199, KTR9_3779, KTR9_4298, KTR9_4357, KTR9_4453; fatty acid synthase, bacteria type: KTR9_1925.
Step 23: (3R)-3-Hydroxytetradecanoyl-[acyl-carrier protein] <=> trans-Tetradec-2-enoyl-[acp]. (3R)-3-Hydroxytetradecanoyl-[acyl-carrier protein] <=> trans-Tetradec-2-enoyl-[acp] + H2O (R04568, EC 2.3.1.-). Catalysed by fatty acid synthase, bacteria type: KTR9_1925.
Step 24: trans-Tetradec-2-enoyl-[acp] <=> Tetradecanoyl-[acp]. Tetradecanoyl-[acp] + NAD+ <=> trans-Tetradec-2-enoyl-[acp] + NADH + H+ (R04966, EC 2.3.1.-). Catalysed by fatty acid synthase, bacteria type: KTR9_1925.
Step 25: Tetradecanoyl-[acp] + Malonyl-[acyl-carrier protein] => 3-Oxohexadecanoyl-[acp]. Tetradecanoyl-[acp] + Malonyl-[acyl-carrier protein] <=> 3-Oxohexadecanoyl-[acp] + CO2 + Acyl-carrier protein (R04968, EC 2.3.1.-). Catalysed by fatty acid synthase, bacteria type: KTR9_1925.
Step 26: 3-Oxohexadecanoyl-[acp] <=> (3R)-3-Hydroxypalmitoyl-[acyl-carrier protein]. (3R)-3-Hydroxypalmitoyl-[acyl-carrier protein] + NADP+ <=> 3-Oxohexadecanoyl-[acp] + NADPH + H+ (R04543, EC 1.1.1.100, 2.3.1.-). Catalysed by 3-oxoacyl-[acyl-carrier protein] reductase: KTR9_0224, KTR9_1440, KTR9_1461, KTR9_1548, KTR9_1551, KTR9_1760, KTR9_3194, KTR9_3199, KTR9_3779, KTR9_4298, KTR9_4357, KTR9_4453; fatty acid synthase, bacteria type: KTR9_1925.
Step 27: (3R)-3-Hydroxypalmitoyl-[acyl-carrier protein] <=> trans-Hexadec-2-enoyl-[acp]. (3R)-3-Hydroxypalmitoyl-[acyl-carrier protein] <=> trans-Hexadec-2-enoyl-[acp] + H2O (R04544, EC 2.3.1.-). Catalysed by fatty acid synthase, bacteria type: KTR9_1925.
Step 28: trans-Hexadec-2-enoyl-[acp] <=> Hexadecanoyl-[acp]. Hexadecanoyl-[acp] + NAD+ <=> trans-Hexadec-2-enoyl-[acp] + NADH + H+ (R04969, EC 2.3.1.-). Catalysed by fatty acid synthase, bacteria type: KTR9_1925.

Reaction sequence 2
Step 1: Acetyl-CoA <=> Malonyl-CoA. ATP + Acetyl-CoA + HCO3- <=> ADP + Orthophosphate + Malonyl-CoA (R00742, EC 6.4.1.2). Catalysed by acetyl-CoA carboxylase biotin carboxyl carrier protein: KTR9_3552; acetyl-CoA/propionyl-CoA/long-chain acyl-CoA carboxylase, biotin carboxylase, biotin carboxyl carrier protein: KTR9_1770; acetyl-CoA/propionyl-CoA carboxylase carboxyl transferase subunit: KTR9_3117.
Step 2: Malonyl-CoA => Malonyl-[acyl-carrier protein]. Malonyl-CoA + Acyl-carrier protein <=> CoA + Malonyl-[acyl-carrier protein] (R01626, EC 2.3.1.39, 2.3.1.-). Catalysed by [acyl-carrier-protein] S-malonyltransferase: KTR9_3114; fatty acid synthase, bacteria type: KTR9_1925.
Step 3: From the substrate of step 1: Acetyl-CoA => Acetyl-[acyl-carrier protein]. Acetyl-CoA + Acyl-carrier protein <=> CoA + Acetyl-[acyl-carrier protein] (R01624, EC 2.3.1.-). Catalysed by fatty acid synthase, bacteria type: KTR9_1925.
Step 4: Acetyl-[acyl-carrier protein] + Malonyl-[acyl-carrier protein] => Acetoacetyl-[acp]. Reaction R04355 (KTR9_1925), as in step 1 of reaction sequence 1.
Alternative to steps 3-4: Acetyl-CoA + Malonyl-[acyl-carrier protein] => Acetoacetyl-[acp]. Acetyl-CoA + Malonyl-[acyl-carrier protein] <=> Acetoacetyl-[acp] + CoA + CO2 (R10707, EC 2.3.1.180). Catalysed by 3-oxoacyl-[acyl-carrier-protein] synthase III: KTR9_2313.

Further reactions
Hexadecanoic acid => Palmitoyl-CoA. ATP + Hexadecanoic acid + CoA <=> AMP + Palmitoyl-CoA + Diphosphate (R01280, EC 6.2.1.3). Catalysed by long-chain-fatty-acid---CoA ligase: KTR9_0304, KTR9_1919, KTR9_2793, KTR9_3036, KTR9_3191.
3-Oxoacyl-[acyl-carrier protein] <=> (3R)-3-Hydroxyacyl-[acyl-carrier protein]. (3R)-3-Hydroxyacyl-[acyl-carrier protein] + NADP+ <=> 3-Oxoacyl-[acyl-carrier protein] + NADPH + H+ (R02767, EC 1.1.1.100). Catalysed by 3-oxoacyl-[acyl-carrier protein] reductase: KTR9_0224, KTR9_1440, KTR9_1461, KTR9_1548, KTR9_1551, KTR9_1760, KTR9_3194, KTR9_3199, KTR9_3779, KTR9_4298, KTR9_4357, KTR9_4453.
Hexadecanoyl-[acp] + Malonyl-[acyl-carrier protein] => 3-Oxostearoyl-[acp]. Hexadecanoyl-[acp] + Malonyl-[acyl-carrier protein] <=> 3-Oxostearoyl-[acp] + Acyl-carrier protein + CO2 (R07762, EC 2.3.1.-). Catalysed by fatty acid synthase, bacteria type: KTR9_1925.
3-Oxostearoyl-[acp] <=> (3R)-3-Hydroxyoctadecanoyl-[acyl-carrier protein]. 3-Oxostearoyl-[acp] + NADPH + H+ <=> (3R)-3-Hydroxyoctadecanoyl-[acyl-carrier protein] + NADP+ (R07763, EC 1.1.1.100, 2.3.1.-). Catalysed by 3-oxoacyl-[acyl-carrier protein] reductase: KTR9_0224, KTR9_1440, KTR9_1461, KTR9_1548, KTR9_1551, KTR9_1760, KTR9_3194, KTR9_3199, KTR9_3779, KTR9_4298, KTR9_4357, KTR9_4453; fatty acid synthase, bacteria type: KTR9_1925.
(3R)-3-Hydroxyoctadecanoyl-[acyl-carrier protein] <=> (2E)-Octadecenoyl-[acp]. (3R)-3-Hydroxyoctadecanoyl-[acyl-carrier protein] <=> (2E)-Octadecenoyl-[acp] + H2O (R07764, EC 2.3.1.-). Catalysed by fatty acid synthase, bacteria type: KTR9_1925.
(2E)-Octadecenoyl-[acp] <=> Octadecanoyl-[acyl-carrier protein]. (2E)-Octadecenoyl-[acp] + NADH + H+ <=> Octadecanoyl-[acyl-carrier protein] + NAD+ (R07765, EC 2.3.1.-). Catalysed by fatty acid synthase, bacteria type: KTR9_1925.
Octadecanoyl-[acyl-carrier protein] => Oleoyl-[acyl-carrier protein]. Octadecanoyl-[acyl-carrier protein] + 2 Reduced ferredoxin + Oxygen + 2 H+ <=> Oleoyl-[acyl-carrier protein] + 2 Oxidized ferredoxin + 2 H2O (R03370, EC 1.14.19.2). Catalysed by acyl-[acyl-carrier protein] desaturase: KTR9_2066, KTR9_3848.
Hexadecanoyl-[acp] => Hexadecenoyl-[acyl-carrier protein]. Hexadecanoyl-[acp] + 2 Reduced ferredoxin + Oxygen + 2 H+ <=> Hexadecenoyl-[acyl-carrier protein] + 2 Oxidized ferredoxin + 2 H2O (R08161, EC 1.14.19.2). Catalysed by acyl-[acyl-carrier protein] desaturase: KTR9_2066, KTR9_3848.
Hexadecanoyl-[acp] => Palmitoyl-CoA. Hexadecanoyl-[acp] + CoA <=> Palmitoyl-CoA + Acyl-carrier protein (R10700, EC 2.3.1.-). Catalysed by fatty acid synthase, bacteria type: KTR9_1925.
Long-chain fatty acid => Long-chain acyl-CoA. ATP + Long-chain fatty acid + CoA <=> AMP + Diphosphate + Long-chain acyl-CoA (R00390, EC 6.2.1.3). Catalysed by long-chain-fatty-acid---CoA ligase: KTR9_0304, KTR9_1919, KTR9_2793, KTR9_3036, KTR9_3191.
Malonyl-CoA + Acetyl-CoA => Long-chain acyl-CoA. Acetyl-CoA + n Malonyl-CoA + n NADPH + n NADH + 2n H+ <=> Long-chain acyl-CoA + n CoA + n CO2 + n NADP+ + n NAD+ + n H2O (R12328, EC 2.3.1.-). Catalysed by fatty acid synthase, bacteria type: KTR9_1925.

Other genes on the map
KTR9_0493: Acyl carrier protein [K02078]
KTR9_3115: phosphopantetheine-binding protein [K02078]

Name of this pathway: Fatty acid biosynthesis - Gordonia sp. KTR9
KEGG pathway gor00061
Class: Metabolism > Lipid metabolism

Modules complete in this genome
beta-Oxidation, acyl-CoA synthesis (M00086)
Fatty acid biosynthesis, initiation (M00082)
Fatty acid biosynthesis, elongation (M00083)
